EMBL GEMs Methylobacter luteus IMV B 3098: Amino acids and related molecules
Organism: Methylobacter luteus IMV B 3098
6 reactions and 2 genes.
The model file names no subsystems; reactions are grouped by the subsystem or pathway that their identifiers have in BiGG, VMH, KEGG or MetaCyc, so a group may be only a fragment of its pathway.

- L-Arginine + H2O => Urea + L Ornithine in the cytosol. Arginase (EC 3.5.3.1), encoded by WP_027158580.1.
- N2-Acetyl-L-ornithine + L-Glutamate <=> N-Acetyl-L-glutamate + L Ornithine in the cytosol. Ornithine transacetylase (EC 2.3.1.35), no gene assigned.
- L-Glutamate + 3-(Imidazol-4-yl)-2-oxopropyl phosphate => 2-Oxoglutarate + H+ + L-Histidinol phosphate in the cytosol. Histidinol phosphate transaminase (EC 2.6.1.9), encoded by WP_027158190.1.
- H2O + 4-Imidazolone-5-propanoate => N-Formimidoyl-L-glutamate in the cytosol. Imidazolonepropionase (EC 3.5.2, 3.5.2.7), no gene assigned.
- H2O + S-Ribosyl-L-homocysteine => L-Homocysteine + D-Ribose in the cytosol. 5 deoxyribos 5 ylhomocysteinase (EC 4.4.1.21), no gene assigned.
- O-Succinyl-L-homoserine + Methanethiol => H+ + L-Methionine + Succinate in the cytosol. O succinylhomoserine lyase  methanethiol (EC 4.2.99.9), no gene assigned.

Genes: WP_027158580.1, WP_027158190.1